Chromatin organisation > nucleosome remodeling > ISWI chromatin remodeling complexes > ISWI-CDD complex > component DDW
Acer truncatum, MapMan bin assignment (PLAZA 5.0)

Identifier: 12.4.2.4.2
Parent bin: Chromatin organisation > nucleosome remodeling > ISWI chromatin remodeling complexes > ISWI-CDD complex

Genes assigned to this bin (2):
- Atru.chr4.1215
- Atru.chr4.1140
